Protein lipoylation via endogenous pathway in Cryobacterium glaciale

Class: Protein modification. Proteins placed by automatic annotation (unreviewed entries).

Sub-pathway: protein N(6)-(lipoyl)lysine from octanoyl-[acyl-carrier-protein]
Step 1 of 2: lipoyl(octanoyl) transferase (EC 2.3.1.181). Genes: lipB (E3O06_01990, A0A4R8V4Y6)
  octanoyl-[ACP] + L-lysyl-[protein] = N(6)-octanoyl-L-lysyl-[protein] + holo-[ACP] + H(+) [RHEA:17665]
Step 2 of 2: lipoyl synthase (EC 2.8.1.8). Genes: lipA (E3O06_01985, A0A4R8V1R5)
  [[Fe-S] cluster scaffold protein carrying a second [4Fe-4S](2+) cluster] + N(6)-octanoyl-L-lysyl-[protein] + 2 oxidized [2Fe-2S]-[ferredoxin] + 2 S-adenosyl-L-methionine + 4 H(+) = [[Fe-S] cluster scaffold protein] + N(6)-[(R)-dihydrolipoyl]-L-lysyl-[protein] + 4 Fe(3+) + 2 hydrogen sulfide + 2 5'-deoxyadenosine + 2 L-methionine + 2 reduced [2Fe-2S]-[ferredoxin] [RHEA:16585]
